Oxidative Phosphorylation in Acidihalobacter prosperus DSM 5130
Subsystem of EMBL GEMs Acidihalobacter prosperus DSM 5130, a genome-scale metabolic model of Acidihalobacter prosperus DSM 5130. It holds 19 reactions and 31 genes.
The model file names no subsystems; reactions are grouped by the subsystem or pathway that their identifiers have in BiGG, VMH, KEGG or MetaCyc, so a group may be only a fragment of its pathway.

1. ATP synthase (four protons for one ATP) (periplasm), EC 3.6.3.14
   ADP [cytosol] + Phosphate [cytosol] + 4 H+ [periplasm] -> ATP [cytosol] + 3 H+ [cytosol] + H2O [cytosol]
   Genes: WP_038087802.1 and WP_038087805.1 and WP_038087808.1 and WP_038087810.1 and WP_038087812.1 and WP_065089544.1 and WP_065089545.1 and WP_065089546.1

2. Cytochrome oxidase bd (ubiquinol-8: 2 protons)
   2 H+ [cytosol] + 0.5 O2 [cytosol] + Ubiquinol-8 [cytosol] -> H2O [cytosol] + Ubiquinone-8 [cytosol] + 2 H+ [extracellular space]
   Genes: WP_065089138.1 and WP_065089139.1

3. Cytochrome oxidase bd (ubiquinol-8: 2 protons) (periplasm)
   2 H+ [cytosol] + 0.5 O2 [cytosol] + Ubiquinol-8 [cytosol] -> H2O [cytosol] + Ubiquinone-8 [cytosol] + 2 H+ [periplasm]
   Genes: (WP_038086640.1 and WP_038086975.1) or (WP_065089138.1 and WP_065089139.1)

4. Glycerol-3-phosphate dehydrogenase (ubiquinone-8)
   Glycerol 3-phosphate + Ubiquinone-8 -> Dihydroxyacetone phosphate + Ubiquinol-8  (cytosol)
   Genes: WP_065089130.1

5. L-Lactate dehydrogenase (ubiquinone), EC 1.1.2.3
   L-Lactate + Ubiquinone-8 -> Pyruvate + Ubiquinol-8  (cytosol)
   Genes: WP_038090480.1 and WP_038090485.1 and WP_052064372.1

6. Pyruvate oxidase
   H2O + Pyruvate + Ubiquinone-8 -> Acetate + CO2 + Ubiquinol-8  (cytosol)
   Genes: WP_038091173.1

7. NADH dehydrogenase (ubiquinone-8 )
   H+ + Nicotinamide adenine dinucleotide - reduced + Ubiquinone-8 -> Nicotinamide adenine dinucleotide + Ubiquinol-8  (cytosol)
   Genes: WP_065089824.1

8. NADPH Quinone Reductase (Ubiquinone-8)
   H+ + Nicotinamide adenine dinucleotide phosphate - reduced + Ubiquinone-8 -> Nicotinamide adenine dinucleotide phosphate + Ubiquinol-8  (cytosol)
   Genes: WP_038087222.1

9. NAD transhydrogenase, EC 1.6.1.3
   Nicotinamide adenine dinucleotide + Nicotinamide adenine dinucleotide phosphate - reduced -> Nicotinamide adenine dinucleotide - reduced + Nicotinamide adenine dinucleotide phosphate  (cytosol)
   Genes: WP_038087976.1 and WP_038087980.1 and WP_038088195.1

10. Nitrite Reductase (NADH), EC 1.7.1.4
   5 H+ + 3 Nicotinamide adenine dinucleotide - reduced + Nitrite -> 2 H2O + 3 Nicotinamide adenine dinucleotide + Ammonium  (cytosol)
   Genes: WP_038091421.1 and WP_038091423.1

11. QRr
   H+ + Nicotinamide adenine dinucleotide phosphate - reduced + Ubiquinone -> Nicotinamide adenine dinucleotide phosphate + Ubiquinol  (cytosol)
   Genes: WP_038089085.1

12. Thioredoxin reductase (NADPH), EC 1.8.1.9
   H+ + Nicotinamide adenine dinucleotide phosphate - reduced + Oxidized thioredoxin -> Nicotinamide adenine dinucleotide phosphate + Reduced thioredoxin  (cytosol)
   Genes: WP_038093310.1 or WP_052064621.1 or WP_065089189.1 or (WP_038092439.1 and WP_065089189.1) or (WP_052064621.1 and WP_065089189.1) or (WP_065089073.1 and WP_065089189.1)

13. Cytochrome oxidase bd (menaquinol-8: 2 protons) (periplasm)
   2 H+ [cytosol] + Menaquinol 8 [cytosol] + 0.5 O2 [cytosol] -> H2O [cytosol] + Menaquinone 8 [cytosol] + 2 H+ [periplasm]
   Genes: WP_065089138.1 and WP_065089139.1

14. Glycerol-3-phosphate dehydrogenase (menaquinone-8)
   Glycerol 3-phosphate + Menaquinone 8 -> Dihydroxyacetone phosphate + Menaquinol 8  (cytosol)
   Genes: WP_065089130.1

15. L-Lactate dehydrogenase (menaquinone), EC 1.1.2.3
   L-Lactate + Menaquinone 8 -> Menaquinol 8 + Pyruvate  (cytosol)
   Genes: WP_038090480.1 and WP_038090485.1 and WP_052064372.1

16. NADH dehydrogenase (menaquinone-8 & 0 protons)
   H+ + Menaquinone 8 + Nicotinamide adenine dinucleotide - reduced -> Menaquinol 8 + Nicotinamide adenine dinucleotide  (cytosol)
   Genes: WP_038090769.1

17. NADPH Quinone Reductase (Menaquinone-8)
   H+ + Menaquinone 8 + Nicotinamide adenine dinucleotide phosphate - reduced -> Menaquinol 8 + Nicotinamide adenine dinucleotide phosphate  (cytosol)
   Genes: WP_038090769.1

18. Glycerol-3-phosphate dehydrogenase (demethylmenaquinone-8), EC 1.1.99.5
   2-Demethylmenaquinone 8 + Glycerol 3-phosphate -> 2-Demethylmenaquinol 8 + Dihydroxyacetone phosphate  (cytosol)
   Genes: WP_065089130.1

19. Tetrathionate Dehydrogenase Demethylmenaquinol 8 periplasm
   2-Demethylmenaquinol 8 [cytosol] + Tetrathionate [periplasm] -> 2-Demethylmenaquinone 8 [cytosol] + 2 H+ [periplasm] + 2 Thiosulfate [periplasm]